Chlamydomonas reinhardtii: enzymatic reactions outside pathways, EC 5.4

Source: ChlamyCyc

Reactions:
- uridine955/2504/2580 in 23S rRNA => a pseudouridine955/2504/2580 in 23S rRNA (EC 5.4.99.24; RXN-11838)
   enzyme: 23S rRNA pseudouridine955/2504/2580 synthase, encoded by Cre02.g144002, Cre10.g428400; evidence: computational
- α-D-ribose-1-phosphate <=> D-ribose 5-phosphate (EC 5.4.2.7; PPENTOMUT-RXN)
   enzyme: α-D-ribose 1,5-phosphomutase, encoded by Cre01.g012600; evidence: computational
- UDP-β-L-arabinofuranose <=> UDP-β-L-arabinopyranose (EC 5.4.99.30; RXN-11552)
   enzyme: UDP-β-L-arabinose mutase, encoded by Cre13.g565800; evidence: computational
- a 23S rRNA uridine1911/1915/1917 => a pseudouridine1911/1915/1917 in 23S rRNA (EC 5.4.99.23; RXN-11837)
   enzyme: 23S rRNA pseudouridine1911/1915/1917 synthase, encoded by Cre02.g078750, Cre16.g689100; evidence: computational
